Bacterial secretion system - Lactiplantibacillus brownii
KEGG pathway lbs03070
Organism: Lactiplantibacillus brownii (Prokaryotes > Bacteria > Bacilli > Lactiplantibacillus)
Projected from a reference pathway through KEGG orthologs, so not all of it need apply to this organism.
Only part of this genome's gene assignments is listed here.
Class: Environmental Information Processing > Membrane transport

[Genes]
secA (MH1LPH_05530): preprotein translocase subunit SecA [K03070; EC 7.4.2.8]
secE (MH1LPH_05000): preprotein translocase subunit SecE [K03073]
secG (MH1LPH_06080): preprotein translocase subunit SecG [K03075]
secY (MH1LPH_08510): preprotein translocase subunit SecY [K03076]
ffh (MH1LPH_12830): signal recognition particle subunit SRP54 [K03106; EC 3.6.5.4]
ftsY (MH1LPH_12810): fused signal recognition particle receptor [K03110]
yidC1 (MH1LPH_12090): YidC/Oxa1 family membrane protein insertase [K03217]
yidC2 (MH1LPH_28250): YidC/Oxa1 family membrane protein insertase [K03217]
